# Tryptophan metabolism - Bacillus safensis
KEGG pathway bsaf00380
Organism: Bacillus safensis (Prokaryotes > Bacteria > Bacilli > Bacillus)
Projected from a reference pathway through KEGG orthologs, so not all of it need apply to this organism.
Class: Metabolism > Amino acid metabolism

[Reactions]
- 3-Hydroxyanthranilate => Cinnavalininate. 2 3-Hydroxyanthranilate + 4 Oxygen <=> Cinnavalininate + 2 Superoxide + 2 Hydrogen peroxide + 2 H+ (R02670, EC 1.11.1.6). Catalysed by catalase: BSL056_20185, BSL056_04705.
- Indole-3-acetaldehyde => Indole-3-acetate. Indole-3-acetaldehyde + NAD+ + H2O <=> Indole-3-acetate + NADH + H+ (R02678, EC 1.2.1.3). Catalysed by aldehyde dehydrogenase (NAD+): BSL056_10470, BSL056_18825, BSL056_10030.
- (Indol-3-yl)acetamide => Indole-3-acetate. (Indol-3-yl)acetamide + H2O <=> Indole-3-acetate + Ammonia (R03096, EC 3.5.1.4). Catalysed by amidase: BSL056_01445.
- 3-Indoleacetonitrile => Indole-3-acetate. 3-Indoleacetonitrile + 2 H2O <=> Indole-3-acetate + Ammonia (R03093, EC 3.5.5.1). Catalysed by nitrilase: BSL056_09820.
- 2-Oxoadipate => Glutaryl-CoA. 2-Oxoadipate + CoA + NAD+ <=> Glutaryl-CoA + CO2 + NADH + H+ (R01933, EC 1.2.1.-). Catalysed by dihydrolipoyl dehydrogenase: BSL056_06040, BSL056_11915, BSL056_02580, BSL056_06210, BSL056_07050; 2-oxoglutarate dehydrogenase E2 component (dihydrolipoamide succinyltransferase): BSL056_10495.
- Acetoacetyl-CoA => Acetyl-CoA. 2 Acetyl-CoA <=> CoA + Acetoacetyl-CoA (R00238, EC 2.3.1.9). Catalysed by acetyl-CoA C-acetyltransferase: BSL056_13040.
- 5-Hydroxyindoleacetaldehyde => 5-Hydroxyindoleacetate. 5-Hydroxyindoleacetaldehyde + NAD+ + H2O <=> 5-Hydroxyindoleacetate + H+ + NADH (R04903, EC 1.2.1.3). Catalysed by aldehyde dehydrogenase (NAD+): BSL056_10470, BSL056_18825, BSL056_10030.
- Melatonin => 6-Hydroxymelatonin. Melatonin + [Reduced NADPH---hemoprotein reductase] + Oxygen <=> 6-Hydroxymelatonin + [Oxidized NADPH---hemoprotein reductase] + H2O (R03629, EC 1.14.14.1). Catalysed by cytochrome P450 / NADPH-cytochrome P450 reductase: BSL056_09535.
